Nonribosomal peptide structures - Metabacillus endolithicus
KEGG pathway menl01054
Organism: Metabacillus endolithicus (Prokaryotes > Bacteria > Bacilli > Metabacillus)
Derived from the reference map by orthology, which does not show that the pathway is active here.
Class: Metabolism > Metabolism of terpenoids and polyketides

Genes:
  MVE64_01645: amino acid racemase [K01779; EC 5.1.1.13]
